(S)-allantoin degradation in Lacunisphaera limnophila

Class: Nitrogen metabolism. Proteins placed by automatic annotation (unreviewed entries).

Sub-pathway: allantoate from (S)-allantoin
Step 1 of 1: allantoinase (EC 3.5.2.5). Genes: allB (Verru16b_01353, A0A1D8ATT7)
  (S)-allantoin + H2O = allantoate + H(+) [RHEA:17029]
